[NiFe] hydrogenase maturation in Novosphingobium malaysiense

Class: Protein modification. Proteins placed by automatic annotation (unreviewed entries).

Member. Genes: LK12_04585 (A0A0B1ZRF1)
  C-terminal L-cysteinyl-[HypE protein] + carbamoyl phosphate + ATP + H2O = C-terminal S-carboxamide-L-cysteinyl-[HypE protein] + AMP + phosphate + diphosphate + H(+) [RHEA:55636]
